Nucleotide excision repair - Pseudomonas defluvii
KEGG pathway pdeu03420
Organism: Pseudomonas defluvii (Prokaryotes > Bacteria > other Gammaproteobacteria > Pseudomonas)
Derived from the reference map by orthology, which does not show that the pathway is active here.
Only part of this genome's gene assignments is listed here.
Class: Genetic Information Processing > Replication and repair

[Genes]
- ligB (QEP73_07395): DNA ligase (NAD+) [K01972; EC 6.5.1.2]
- ligA (QEP73_12670): DNA ligase (NAD+) [K01972; EC 6.5.1.2]
- polA (QEP73_05765): DNA polymerase I [K02335; EC 2.7.7.7]
- uvrD (QEP73_04730): ATP-dependent DNA helicase UvrD/PcrA/SRS2 [K03657; EC 5.6.2.4]
- uvrA (QEP73_02345): excinuclease ABC subunit A [K03701]
- uvrB (QEP73_21825): excinuclease ABC subunit B [K03702]
- uvrC (QEP73_14610): excinuclease ABC subunit C [K03703]
- mfd (QEP73_21115): transcription-repair coupling factor (superfamily II helicase) [K03723; EC 5.6.2.4]
